Glycogen biosynthesis in Streptomyces griseoloalbus

Class: Glycan biosynthesis. Proteins placed by automatic annotation (unreviewed entries).

Member: glucose-1-phosphate adenylyltransferase (EC 2.7.7.27). Genes: glgC (FHS32_002490, A0A7W8BNQ0)
  alpha-D-glucose 1-phosphate + ATP + H(+) = ADP-alpha-D-glucose + diphosphate [RHEA:12120]
Member: maltokinase (EC 2.7.1.175). Genes: FHS32_001716 (A0A7W8F892), FHS32_004650 (A0A7W8F985)
  D-maltose + ATP = alpha-maltose 1-phosphate + ADP + H(+) [RHEA:31915]
Other members. Genes: glgB (FHS32_001717, A0A7W8F8D3), glgB (FHS32_004651, A0A7W8FB15)
